RNA processing > RNA export > mRNA export regulation > ATP-dependent helicase (DBP5/LOS4)
Chenopodium quinoa, MapMan bin assignment (MapMan store resource 546)

Identifier: 16.3.4.1
Parent bin: RNA processing > RNA export > mRNA export regulation

Genes assigned to this bin (2):
- aur62040191-ra
- aur62042698-ra
